Ubiquinone biosynthesis in Paracandidimonas soli

Class: Cofactor biosynthesis. Proteins placed by automatic annotation (unreviewed entries).

Member: chorismate lyase (EC 4.1.3.40). Genes: ubiC (EV686_102297, A0A4R3VD51)
  chorismate = 4-hydroxybenzoate + pyruvate [RHEA:16505]
Member: 4-hydroxybenzoate polyprenyltransferase (EC 2.5.1.39). Genes: ubiA (EV686_10741, A0A4R3UYP2)
  all-trans-octaprenyl diphosphate + 4-hydroxybenzoate = 4-hydroxy-3-(all-trans-octaprenyl)benzoate + diphosphate [RHEA:27782]
Member: 2-methoxy-6-polyprenyl-1,4-benzoquinol methylase (EC 2.1.1.201); demethylmenaquinone methyltransferase (EC 2.1.1.163). Genes: ubiE (EV686_10716, A0A4R3UYV6)
  a 2-methoxy-6-(all-trans-polyprenyl)benzene-1,4-diol + S-adenosyl-L-methionine = a 5-methoxy-2-methyl-3-(all-trans-polyprenyl)benzene-1,4-diol + S-adenosyl-L-homocysteine + H(+) [RHEA:28286]
  a 2-demethylmenaquinol + S-adenosyl-L-methionine = a menaquinol + S-adenosyl-L-homocysteine + H(+) [RHEA:42640]
Member: 4-hydroxy-3-polyprenylbenzoate decarboxylase (EC 4.1.1.98). Genes: ubiD (EV686_105170, A0A4R3V436)
  a 4-hydroxy-3-(all-trans-polyprenyl)benzoate + H(+) = a 2-(all-trans-polyprenyl)phenol + CO2 [RHEA:41680]
Member: 3-demethylubiquinol 3-O-methyltransferase (EC 2.1.1.64); 2-polyprenyl-6-hydroxyphenol methylase (EC 2.1.1.222). Genes: ubiG (EV686_102389, A0A4R3V931)
  a 3-demethylubiquinol + S-adenosyl-L-methionine = a ubiquinol + S-adenosyl-L-homocysteine + H(+) [RHEA:44380]
  a 3-(all-trans-polyprenyl)benzene-1,2-diol + S-adenosyl-L-methionine = a 2-methoxy-6-(all-trans-polyprenyl)phenol + S-adenosyl-L-homocysteine + H(+) [RHEA:31411]
Member: 3-demethoxyubiquinol 3-hydroxylase (EC 1.14.99.60). Genes: coq7 (EV686_101700, A0A4R3VD35)
  a 5-methoxy-2-methyl-3-(all-trans-polyprenyl)benzene-1,4-diol + AH2 + O2 = a 3-demethylubiquinol + A + H2O [RHEA:50908]
Other members. Genes: ubiK (EV686_11431, A0A4R3URF9), ubiJ (EV686_10713, A0A4R3UUZ9), EV686_10712 (A0A4R3V116), EV686_10663 (A0A4R3V1S6), EV686_10545 (A0A4R3V4X0), ubiV (EV686_102376, A0A4R3VCU0), ubiU (EV686_102375, A0A4R3VDA8), ubiT (EV686_102377, A0A4R3VDC4)
